# ZCCHC17
Organism: Homo sapiens
Evidence: text mining, prediction, high-throughput screens or automatic expansion of pathway diagrams; not curated as such by hand
Identifier: Q9NP64
Protein name: Zinc finger CCHC domain-containing protein 17

Text-mined or predicted regulation:
- Transcription factors without a cited paper, each regulates transcription of ZCCHC17: CTCF, EGR1, ESR1, ETS1, FOS, GATA3, MITF, TFAP2C, ZNF263 [PAZAR, DoRothEA confidence D]